EMBL GEMs Nocardia amikacinitolerans NBRC 108937: Glycolysis / Gluconeogenesis
Organism: Nocardia amikacinitolerans NBRC 108937
23 reactions and 38 genes.
The model file names no subsystems; reactions are grouped by the subsystem or pathway that their identifiers have in BiGG, VMH, KEGG or MetaCyc, so a group may be only a fragment of its pathway.

reaction | equation | compartment | EC | gene rule | PMID
ALCD2y: Alcohol dehydrogenase (ethanol, NADP) | Ethanol + Nicotinamide adenine dinucleotide phosphate ⇌ Acetaldehyde + H+ + Nicotinamide adenine dinucleotide phosphate - reduced | cytosol | 1.1.1.1, 1.1.1.184, 1.1.1.2 | WP_067783631.1 or WP_067788251.1 or WP_067790959.1 | -
ENO: Enolase | D-Glycerate 2-phosphate ⇌ H2O + Phosphoenolpyruvate | cytosol | 4.2.1.11 | WP_067784545.1 | -
PYK: Pyruvate kinase | ADP + H+ + Phosphoenolpyruvate → ATP + Pyruvate | cytosol | 2.7.1.40 | WP_067778067.1 or WP_084483516.1 | -
LDH_L: L-lactate dehydrogenase | L-Lactate + Nicotinamide adenine dinucleotide ⇌ H+ + Nicotinamide adenine dinucleotide - reduced + Pyruvate | cytosol | 1.1.1.27 | WP_067781106.1 | -
PDH: Pyruvate dehydrogenase | Coenzyme A + Nicotinamide adenine dinucleotide + Pyruvate → Acetyl-CoA + CO2 + Nicotinamide adenine dinucleotide - reduced | cytosol | 2.3.1.12 | WP_067785902.1 and WP_067786045.1 and WP_067791208.1 | -
PPS: Phosphoenolpyruvate synthase | ATP + H2O + Pyruvate → AMP + 2 H+ + Phosphoenolpyruvate + Phosphate | cytosol | 2.7.9.2 | WP_067778151.1 or WP_084483101.1 | -
GCCc: Glycine-cleavage complex | Nicotinamide adenine dinucleotide + Dihydrolipolprotein → H+ + Nicotinamide adenine dinucleotide - reduced + Lipoylprotein | cytosol | 1.8.1.4 | WP_067784192.1 and WP_067787786.1 | -
HEX1: Hexokinase (D-glucose:ATP) | ATP + D-Glucose → ADP + D-Glucose 6-phosphate + H+ | cytosol | 2.7.1.2 | WP_067785841.1 or WP_067791043.1 or WP_067792704.1 | -
PGI: Glucose-6-phosphate isomerase | D-Glucose 6-phosphate ⇌ D-Fructose 6-phosphate | cytosol | 5.3.1.9 | WP_067784240.1 | -
F6PA: Fructose 6-phosphate aldolase | D-Fructose 6-phosphate ⇌ Dihydroxyacetone + Glyceraldehyde 3-phosphate | cytosol | 4.1.2 | - | -
FBA: Fructose-bisphosphate aldolase | D-Fructose 1,6-bisphosphate ⇌ Dihydroxyacetone phosphate + Glyceraldehyde 3-phosphate | cytosol | 4.1.2.13 | WP_067791048.1 or WP_067791738.1 or WP_084482251.1 | -
TPI: Triose-phosphate isomerase | Dihydroxyacetone phosphate ⇌ Glyceraldehyde 3-phosphate | cytosol | 5.3.1.1 | WP_067780419.1 | -
GAPD: Glyceraldehyde-3-phosphate dehydrogenase | Glyceraldehyde 3-phosphate + Nicotinamide adenine dinucleotide + Phosphate ⇌ 3-Phospho-D-glyceroyl phosphate + H+ + Nicotinamide adenine dinucleotide - reduced | cytosol | 1.2.1.59 | WP_067780412.1 or WP_067786048.1 | -
PGK: Phosphoglycerate kinase | 3-Phospho-D-glycerate + ATP ⇌ 3-Phospho-D-glyceroyl phosphate + ADP | cytosol | 2.7.2.3 | WP_067780415.1 | -
PFK: Phosphofructokinase | ATP + D-Fructose 6-phosphate → ADP + D-Fructose 1,6-bisphosphate + H+ | cytosol | 2.7.1.11 | - | -
FBP: Fructose-bisphosphatase | D-Fructose 1,6-bisphosphate + H2O → D-Fructose 6-phosphate + Phosphate | cytosol | 3.1.3.11 | WP_067778076.1 or WP_067784755.1 | -
PEPCK_re: PEPCK re | GTP + Oxaloacetate → CO2 + GDP + Phosphoenolpyruvate | cytosol | 4.1.1.32 | WP_067786948.1 | -
PGM: Phosphoglycerate mutase | D-Glycerate 2-phosphate ⇌ 3-Phospho-D-glycerate | cytosol | 5.4.2.12 | WP_067782905.1 or WP_067783370.1 or WP_067787350.1 or WP_067792713.1 or WP_084482990.1 | -
GLBRAN2: 1,4-alpha-glucan branching enzyme (glycogen -> bglycogen) | Glycogen → Branching glycogen | cytosol | 2.4.1.18 | WP_067790755.1 | -
GLDBRAN2: Glycogen debranching enzyme (bglycogen -> glycogen) | Branching glycogen → Glycogen | cytosol | 2.4.1.18 | WP_067785596.1 | -
GLCP: Glycogen phosphorylase | Glycogen + Phosphate → D-Glucose 1-phosphate | cytosol | - | WP_067790744.1 or WP_067790755.1 | -
GLGC: Glucose-1-phosphate adenylyltransferase | ATP + D-Glucose 1-phosphate + H+ → ADPglucose + Diphosphate | cytosol | 2.7.7.27 | WP_067788483.1 or WP_084482998.1 | -
GLCS1: Glycogen synthase (ADPGlc) | ADPglucose → ADP + Glycogen + H+ | cytosol | 2.4.1.21 | - | -